Organism: Helianthus annuus
Source: SunflowerCyc enzyme list, placed on PMN pathways by enzyme name (computationally predicted pathway/genome database)

Reaction steps:
1. dioxygen + α-linolenate => 13(S)-HPOTE (EC 1.13.11.12)
   enzyme: linolenate 13S-lipoxygenase, encoded by HanXRQChr10g0279251, HanXRQChr04g0094721, HanXRQChr09g0276861, HanXRQChr09g0260891, HanXRQChr09g0260901, HanXRQChr13g0404321, HanXRQChr13g0404291, HanXRQChr13g0404271, HanXRQChr13g0404381, HanXRQChr13g0404281, HanXRQChr13g0404341, HanXRQChr14g0430651, HanXRQChr01g0021091, HanXRQChr03g0071391, HanXRQChr03g0069541, HanXRQChr02g0056761, HanXRQChr02g0056771, HanXRQChr02g0056551, HanXRQChr02g0056751, HanXRQChr11g0338621, HanXRQChr11g0338631
2. 13(S)-HPOTE => H2O + (9Z,13S,15Z)-12,13-epoxyoctadeca-9,11,15-trienoate (EC 4.2.1.92)
   enzyme: allene oxide synthase, encoded by HanXRQChr04g0104381, HanXRQChr09g0268361, HanXRQChr09g0268351, HanXRQChr10g0307551
3. (9Z,13S,15Z)-12,13-epoxyoctadeca-9,11,15-trienoate => 12-oxo-cis-10,15-phytodienoate (EC 5.3.99.6)
   enzyme: allene oxide cyclase, encoded by HanXRQChr14g0438661, HanXRQChr15g0483011, HanXRQChr11g0324951, HanXRQChr10g0307551
4. H+ + NADPH + 12-oxo-cis-10,15-phytodienoate => NADP+ + 3-oxo-2-(cis-2'-pentenyl)-cyclopentane-1-octanoate (EC 1.3.1.42)
   enzyme: 12-oxophytodienoate reductase, encoded by HanXRQChr10g0290141, HanXRQChr10g0290121, HanXRQChr04g0104331, HanXRQChr04g0104321, HanXRQChr04g0115111, HanXRQChr04g0115131, HanXRQChr04g0103951, HanXRQChr04g0104311, HanXRQChr05g0140551, HanXRQChr13g0410491, HanXRQChr12g0354331, HanXRQChr14g0427661, HanXRQChr17g0551001, HanXRQChr06g0182721, HanXRQChr03g0064221, HanXRQChr03g0064231, HanXRQChr03g0064271, HanXRQChr03g0064291, HanXRQChr03g0064301, HanXRQChr03g0064251, HanXRQChr10g0290131, HanXRQChr10g0295401, HanXRQChr10g0303581, HanXRQChr10g0319681
5. 3-oxo-2-(cis-2'-pentenyl)-cyclopentane-1-octanoate + coenzyme A + ATP => 3-oxo-2-(cis-2'-pentenyl)-cyclopentane-1-octanoyl-CoA + AMP + diphosphate (EC 6.2.1)
   enzyme: 3-oxo-2-(2'-[Z]-pentenyl)cyclopentane-1-octanoate CoA ligase, encoded by HanXRQChr07g0202201, HanXRQChr09g0272971, HanXRQChr09g0272981, HanXRQChr13g0404791, HanXRQChr13g0415671, HanXRQChr12g0372291, HanXRQChr12g0366971, HanXRQChr01g0000071, HanXRQChr01g0027781, HanXRQChr01g0000061, HanXRQChr03g0082071, HanXRQChr15g0466191, HanXRQChr11g0336021, HanXRQChr08g0207531, HanXRQChr10g0279091
6. 3-oxo-2-(cis-2'-pentenyl)-cyclopentane-1-octanoyl-CoA + dioxygen => 3-oxo-2-(cis-2'-pentenyl)-cyclopentane-1-(E-octa-2-enoyl)-CoA + hydrogen peroxide (EC 1.3.3.6)
   enzyme: fatty-acyl coenzyme A oxidase, encoded by HanXRQChr10g0306311, HanXRQChr16g0501091, HanXRQChr16g0500021, HanXRQChr08g0227741
7. 3-oxo-2-(cis-2'-pentenyl)-cyclopentane-1-(E-octa-2-enoyl)-CoA + H2O => 3-oxo-2-(cis-2'-pentenyl)-cyclopentane-1-(3R-hydroxyoctanoyl)-CoA (EC 4.2.1.17)
   no enzyme is linked to this step in the database
8. NAD+ + 3-oxo-2-(cis-2'-pentenyl)-cyclopentane-1-(3R-hydroxyoctanoyl)-CoA => NADH + H+ + 3-oxo-2-(cis-2'-pentenyl)-cyclopentane-1-(3-oxooctanoyl)-CoA (EC 1.1.1.35)
   no enzyme is linked to this step in the database
9. 3-oxo-2-(cis-2'-pentenyl)-cyclopentane-1-(3-oxooctanoyl)-CoA + coenzyme A => 3-oxo-2-(cis-2'-pentenyl)-cyclopentane-1-hexanoyl-CoA + acetyl-CoA (EC 2.3.1.16)
   no enzyme is linked to this step in the database
10. 3-oxo-2-(cis-2'-pentenyl)-cyclopentane-1-hexanoyl-CoA + dioxygen => 3-oxo-2-(cis-2'-pentenyl)-cyclopentane-1-(E-hexa-2-enoyl)-CoA + hydrogen peroxide (EC 1.3.3.6)
   enzyme: fatty-acyl coenzyme A oxidase, encoded by HanXRQChr10g0306311, HanXRQChr16g0501091, HanXRQChr16g0500021, HanXRQChr08g0227741
11. 3-oxo-2-(cis-2'-pentenyl)-cyclopentane-1-(E-hexa-2-enoyl)-CoA + H2O => 3-oxo-2-(cis-2'-pentenyl)-cyclopentane-1-(3R-hydroxyhexanoyl)-CoA (EC 4.2.1.17)
   no enzyme is linked to this step in the database
12. NAD+ + 3-oxo-2-(cis-2'-pentenyl)-cyclopentane-1-(3R-hydroxyhexanoyl)-CoA => NADH + H+ + 3-oxo-2-(cis-2'-pentenyl)-cyclopentane-1-(3-oxohexanoyl)-CoA (EC 1.1.1.35)
   no enzyme is linked to this step in the database
13. 3-oxo-2-(cis-2'-pentenyl)-cyclopentane-1-(3-oxohexanoyl)-CoA + coenzyme A => 3-oxo-2-(cis-2'-pentenyl)-cyclopentane-1-butanoyl-CoA + acetyl-CoA (EC 2.3.1.16)
   no enzyme is linked to this step in the database
14. 3-oxo-2-(cis-2'-pentenyl)-cyclopentane-1-butanoyl-CoA + dioxygen => 3-oxo-2-(cis-2'-pentenyl)-cyclopentane-1-(E-buta-2-enoyl)-CoA + hydrogen peroxide (EC 1.3.3.6)
   no enzyme is linked to this step in the database
15. 3-oxo-2-(cis-2'-pentenyl)-cyclopentane-1-(E-buta-2-enoyl)-CoA + H2O => 3-oxo-2-(cis-2'-pentenyl)-cyclopentane-1-(3R-hydroxybutanoyl)-CoA (EC 4.2.1.17)
   no enzyme is linked to this step in the database
16. NAD+ + 3-oxo-2-(cis-2'-pentenyl)-cyclopentane-1-(3R-hydroxybutanoyl)-CoA => NADH + H+ + 3-oxo-2-(cis-2'-pentenyl)-cyclopentane-1-(3-oxobutanoyl)-CoA (EC 1.1.1.35)
   no enzyme is linked to this step in the database
17. 3-oxo-2-(cis-2'-pentenyl)-cyclopentane-1-(3-oxobutanoyl)-CoA + coenzyme A => (+)-7-epi-jasmonoyl-CoA + acetyl-CoA (EC 2.3.1.16)
   no enzyme is linked to this step in the database
18. (+)-7-epi-jasmonoyl-CoA + H2O => H+ + (+)-7-epi-jasmonate + coenzyme A (EC 3.1.2.20)
   no enzyme is linked to this step in the database
19. (+)-7-epi-jasmonate <=> (-)-jasmonate (spontaneous)

Genes (71): HanXRQChr10g0279251, HanXRQChr04g0094721, HanXRQChr09g0276861, HanXRQChr09g0260891, HanXRQChr09g0260901, HanXRQChr13g0404321, HanXRQChr13g0404291, HanXRQChr13g0404271, HanXRQChr13g0404381, HanXRQChr13g0404281, HanXRQChr13g0404341, HanXRQChr14g0430651, HanXRQChr01g0021091, HanXRQChr03g0071391, HanXRQChr03g0069541, HanXRQChr02g0056761, HanXRQChr02g0056771, HanXRQChr02g0056551, HanXRQChr02g0056751, HanXRQChr11g0338621, HanXRQChr11g0338631, HanXRQChr04g0104381, HanXRQChr09g0268361, HanXRQChr09g0268351, HanXRQChr10g0307551, HanXRQChr14g0438661, HanXRQChr15g0483011, HanXRQChr11g0324951, HanXRQChr10g0290141, HanXRQChr10g0290121, HanXRQChr04g0104331, HanXRQChr04g0104321, HanXRQChr04g0115111, HanXRQChr04g0115131, HanXRQChr04g0103951, HanXRQChr04g0104311, HanXRQChr05g0140551, HanXRQChr13g0410491, HanXRQChr12g0354331, HanXRQChr14g0427661, HanXRQChr17g0551001, HanXRQChr06g0182721, HanXRQChr03g0064221, HanXRQChr03g0064231, HanXRQChr03g0064271, HanXRQChr03g0064291, HanXRQChr03g0064301, HanXRQChr03g0064251, HanXRQChr10g0290131, HanXRQChr10g0295401, HanXRQChr10g0303581, HanXRQChr10g0319681, HanXRQChr07g0202201, HanXRQChr09g0272971, HanXRQChr09g0272981, HanXRQChr13g0404791, HanXRQChr13g0415671, HanXRQChr12g0372291, HanXRQChr12g0366971, HanXRQChr01g0000071, HanXRQChr01g0027781, HanXRQChr01g0000061, HanXRQChr03g0082071, HanXRQChr15g0466191, HanXRQChr11g0336021, HanXRQChr08g0207531, HanXRQChr10g0279091, HanXRQChr10g0306311, HanXRQChr16g0501091, HanXRQChr16g0500021, HanXRQChr08g0227741

Pathway name: jasmonic acid biosynthesis

Identifier: PWY-735
Synonyms: jasmonate biosynthesis
Pathway class: Jasmonate Biosynthesis; Fatty Acid Derivative Biosynthesis
Evidence in the reference record: computational

Summary (from the reference record of this pathway):
Jasmonic acid (JA), its cyclic precursors and derivatives are collectively referred to as jasmonates (JAs). Jasmonates are important intracellular regulators mediating diverse developmental processes, such as seed germination, flower and fruit development, leaf abscission, and senescence [PMID 11607536]. In addition, jasmonates induce plant defense responses against a group of pathogens [PMID 10066616] and mechanical or herbivorous insect-driven wounding [PMID 1594598]. JA biosynthesis starts with the conversion of linolenate to 12-oxo-phytodienoate (OPDA) in the chloroplast, by sequential actions of lipoxygenase (LOX), allene oxide synthase (AOS) and allene oxide cyclase (AOC). OPDA once formed in the chloroplast needs to be transported into the peroxisome where it is reduced by OPDA reductase to give rise to 3-oxo-2(cis-2'-pentenyl)-cyclopentane-1-octanoate (OPC8). OPC8, in its CoA form, is converted to JA by shortening six carbons from the octanoate side chain via three cycles of beta oxidation. The final steps of JA synthesis is catalyzed by three core enzymes of the beta-oxidation cycle, acyl-CoA oxidase (ACX), multifunctional protein containing 2-trans-enoyl-CoA hydratase and 3-hydroxyacyl-CoA dehydrogenase activities, and 3-ketoacyl-CoA thiolase (KAT). JA biosynthesis is regulated at the transcriptional level. Strong correlation of gene expression of the Arabidopsis OPR3 (At2g06050) with 13-LOX (At1g72520, At1g17420), AOC (At3g25780), AOS (At5g42650) and OPCL1 (At1g20510) was reported in [PMID 16963437].
